CDP-diacylglycerol biosynthesis in Streptomyces mangrovi

Class: Phospholipid metabolism. Proteins placed by automatic annotation (unreviewed entries).

Sub-pathway: CDP-diacylglycerol from sn-glycerol 3-phosphate
Step 3 of 3: phosphatidate cytidylyltransferase (EC 2.7.7.41). Genes: SAMN05192584_11282 (A0A1I4ELF7)
  a 1,2-diacyl-sn-glycero-3-phosphate + CTP + H(+) = a CDP-1,2-diacyl-sn-glycerol + diphosphate [RHEA:16229]
